MapMan bin: Protein modification > glycosylation > O-linked glycosylation > serine/threonine O-linked glycosylation
Species: Elaeis guineensis
Database: MapMan bin assignment (PLAZA 5.0)
Identifier: 18.1.2.2
Parent bin: Protein modification > glycosylation > O-linked glycosylation
Child terms with annotated genes: Protein modification > glycosylation > O-linked glycosylation > serine/threonine O-linked glycosylation > O-fucosyltransferase (SPY) (2); Protein modification > glycosylation > O-linked glycosylation > serine/threonine O-linked glycosylation > N-acetylglucosamine transferase (SEC) (3); Protein modification > glycosylation > O-linked glycosylation > serine/threonine O-linked glycosylation > O-fucosyltransferase (OFT1) (2)

Protein modification > glycosylation > O-linked glycosylation > serine/threonine O-linked glycosylation > O-fucosyltransferase (SPY) (2):
p5.00_sc00171_p0013, p5.00_sc00176_p0010

Protein modification > glycosylation > O-linked glycosylation > serine/threonine O-linked glycosylation > N-acetylglucosamine transferase (SEC) (3):
- p5.00_sc00082_p0051
- p5.00_sc00228_p0022
- p5.00_sc00246_p0021

Protein modification > glycosylation > O-linked glycosylation > serine/threonine O-linked glycosylation > O-fucosyltransferase (OFT1) (2):
- p5.00_sc00010_p0113
- p5.00_sc00181_p0032
